Organism: Roseobacter litoralis Och 149, genome GCF_000154785.2 (Alphaproteobacteria); 9 of 11 orthologous groups of one pathway present.

- Gdh, Glucose 1-dehydrogenase (COG1063; EC 1.1.1.47): RLO149_RS01230 (WP_013960225.1, 345 aa), RLO149_RS01495 (WP_013960276.1, 343 aa), RLO149_RS03125 (WP_013960604.1, 335 aa), RLO149_RS04125 (WP_013960809.1, 344 aa), RLO149_RS21580 (WP_013964203.1, 347 aa), RLO149_RS21705 (WP_013984570.1, 313 aa)
  (1) D-glucose + NADP(+) = D-glucono-1,5-lactone + NADPH + H(+). (2) D-glucose + NAD(+) = D-glucono-1,5-lactone + NADH + H(+)
- Gld, Glucose 1-dehydrogenase (COG2303; EC 1.1.5.9): RLO149_RS01835 (WP_044025170.1, 536 aa), RLO149_RS02825 (WP_044025179.1, 538 aa), RLO149_RS05625 (WP_013961112.1, 552 aa), RLO149_RS06400 (WP_013961264.1, 523 aa), RLO149_RS15200 (WP_013962989.1, 546 aa), RLO149_RS19850 (WP_245538089.1, 549 aa)
  a quinone + D-glucose = D-glucono-1,5-lactone + a quinol
- Gnl, Gluconolactonase (COG3386; EC 3.1.1.17): RLO149_RS03515 (WP_044025188.1, 310 aa), RLO149_RS07615 (WP_013961501.1, 286 aa), RLO149_RS15710 (WP_013963091.1, 306 aa), RLO149_RS18375 (WP_013963587.1, 305 aa), RLO149_RS20980 (WP_013964094.1, 291 aa)
  D-glucono-1,5-lactone + H2O = D-gluconate + H(+)
- GntF, Gluconate kinase (COG1070; EC 2.7.1.12): RLO149_RS03365 (WP_013960652.1, 495 aa), RLO149_RS03595 (WP_013960698.1, 478 aa), RLO149_RS04075 (WP_013960799.1, 522 aa), RLO149_RS04100 (WP_013960804.1, 412 aa), RLO149_RS04155 (WP_013960815.1, 513 aa), RLO149_RS11185 (WP_013962200.1, 461 aa)
  D-gluconate + ATP = 6-phospho-D-gluconate + ADP + H(+)
- Gad, Gluconate dehydratase (COG4948; EC 4.2.1.39): RLO149_RS01020 (WP_013960184.1, 321 aa), RLO149_RS02445 (WP_013960465.1, 413 aa), RLO149_RS02830 (WP_013960544.1, 367 aa), RLO149_RS10420 (WP_013962050.1, 344 aa), RLO149_RS18685 (WP_013963639.1, 366 aa), RLO149_RS18730 (WP_013963648.1, 389 aa)
  D-gluconate = 2-dehydro-3-deoxy-D-gluconate + H2O
- CutA, Glyceraldehyde dehydrogenase large chain (COG1529; EC 1.2.99.8): RLO149_RS07030 (WP_013961388.1, 790 aa), RLO149_RS08485 (WP_013961672.1, 808 aa), RLO149_RS14395 (WP_013962830.1, 765 aa), RLO149_RS15415 (WP_013963032.1, 913 aa), RLO149_RS15695 (WP_013963089.1, 826 aa), RLO149_RS20970 (WP_013964092.1, 727 aa)
  D-glyceraldehyde + A + H2O = (R)-glycerate + AH2 + H(+)
- CutB, Glyceraldehyde dehydrogenase medium chain (COG1319; EC 1.2.99.8): RLO149_RS07035 (WP_013961389.1, 263 aa), RLO149_RS08475 (WP_013961670.1, 284 aa), RLO149_RS15420 (WP_013963033.1, 280 aa), RLO149_RS15705 (WP_013963090.1, 287 aa)
  D-glyceraldehyde + A + H2O = (R)-glycerate + AH2 + H(+)
- CutC, Glyceraldehyde dehydrogenase small chain (COG2080; EC 1.2.99.8): RLO149_RS07025 (WP_013961387.1, 161 aa), RLO149_RS08480 (WP_013961671.1, 164 aa), RLO149_RS15415 (WP_013963032.1, 913 aa), RLO149_RS15700 (WP_044025695.1, 167 aa), RLO149_RS20965 (WP_013964091.1, 153 aa)
  D-glyceraldehyde + A + H2O = (R)-glycerate + AH2 + H(+)
- GckA, Glycerate 2-kinase (COG2379; EC 2.7.1.165): RLO149_RS05415 (WP_044025223.1, 370 aa)
  (R)-glycerate + ATP = (2R)-2-phosphoglycerate + ADP + H(+)
Not found in this genome: GntK (COG3265), GarK (COG1929)

Pathway or system: Non-phosphorylated Entner-Doudoroff pathway.
